Purine biosynthesis in Ferroglobus placidus DSM 10642

Genome GCF_000025505.1 (Euryarchaeota); 13 of 20 orthologous groups present.

- PurF, Glutamine phosphoribosylpyrophosphate amidotransferase (COG0034; EC 2.4.2.14): FERP_RS09255 (WP_012966326.1, 453 aa)
  5-phospho-beta-D-ribosylamine + L-glutamate + diphosphate = 5-phospho-alpha-D-ribose 1-diphosphate + L-glutamine + H2O
- PurD, Phosphoribosylamine-glycine ligase (COG0151; EC 6.3.4.13): FERP_RS05070 (WP_048086478.1, 478 aa)
  5-phospho-beta-D-ribosylamine + glycine + ATP = N(1)-(5-phospho-beta-D-ribosyl)glycinamide + ADP + phosphate + H(+)
- PurL1, Phosphoribosylformylglycinamidine (FGAM) synthase, synthetase domain (COG0046; EC 6.3.5.3): FERP_RS07505 (WP_012966001.1, 755 aa)
  N(2)-formyl-N(1)-(5-phospho-beta-D-ribosyl)glycinamide + L-glutamine + ATP + H2O = 2-formamido-N(1)-(5-O-phospho-beta-D-ribosyl)acetamidine + L-glutamate + ADP + phosphate + H(+)
- PurL2, Phosphoribosylformylglycinamidine (FGAM) synthase, glutamine amidotransferase domain (COG0047; EC 6.3.5.3): FERP_RS07510 (WP_012966002.1, 270 aa)
  N(2)-formyl-N(1)-(5-phospho-beta-D-ribosyl)glycinamide + L-glutamine + ATP + H2O = 2-formamido-N(1)-(5-O-phospho-beta-D-ribosyl)acetamidine + L-glutamate + ADP + phosphate + H(+)
- PurS, Phosphoribosylformylglycinamidine (FGAM) synthase, PurS subunit (COG1828; EC 6.3.5.3): FERP_RS07500 (WP_012966000.1, 80 aa)
  N(2)-formyl-N(1)-(5-phospho-beta-D-ribosyl)glycinamide + L-glutamine + ATP + H2O = 2-formamido-N(1)-(5-O-phospho-beta-D-ribosyl)acetamidine + L-glutamate + ADP + phosphate + H(+)
- PurM, Phosphoribosylaminoimidazole (AIR) synthetase (COG0150; EC 6.3.3.1): FERP_RS11185 (WP_012966697.1, 323 aa)
  2-formamido-N(1)-(5-O-phospho-beta-D-ribosyl)acetamidine + ATP = 5-amino-1-(5-phospho-beta-D-ribosyl)imidazole + ADP + phosphate + H(+)
- PurE, Phosphoribosylcarboxyaminoimidazole (NCAIR) mutase (COG0041; EC 5.4.99.18): FERP_RS01635 (WP_012964847.1, 157 aa)
  5-carboxyamino-1-(5-phospho-D-ribosyl)imidazole + H(+) = 5-amino-1-(5-phospho-D-ribosyl)imidazole-4-carboxylate
- PurC, Phosphoribosylaminoimidazole-succinocarboxamide (SAICAR) synthase (COG0152; EC 6.3.2.6): FERP_RS01630 (WP_012964846.1, 341 aa)
  5-amino-1-(5-phospho-D-ribosyl)imidazole-4-carboxylate + L-aspartate + ATP = (2S)-2-[5-amino-1-(5-phospho-beta-D-ribosyl)imidazole-4-carboxamido]succinate + ADP + phosphate + 2 H(+)
- PurB, Adenylosuccinate lyase (COG0015; EC 4.3.2.2): FERP_RS12195 (WP_012966882.1, 450 aa)
  (1) N(6)-(1,2-dicarboxyethyl)-AMP = fumarate + AMP. (2) (2S)-2-[5-amino-1-(5-phospho-beta-D-ribosyl)imidazole-4-carboxamido]succinate = 5-amino-1-(5-phospho-beta-D-ribosyl)imidazole-4-carboxamide + fumarate
- PurP, Phosphoribosylaminoimidazolecarboxamide-formate ligase (FAICAR synthetase) (COG1759; EC 6.3.4.23): FERP_RS04665 (WP_012965443.1, 376 aa), FERP_RS09145 (WP_012966304.1, 356 aa)
  5-amino-1-(5-phospho-beta-D-ribosyl)imidazole-4-carboxamide + formate + ATP = 5-formamido-1-(5-phospho-D-ribosyl)imidazole-4-carboxamide + ADP + phosphate
- PurA, Adenylosuccinate synthase (COG0104; EC 6.3.4.4): FERP_RS01940 (WP_012964909.1, 337 aa)
  IMP + L-aspartate + GTP = N(6)-(1,2-dicarboxyethyl)-AMP + GDP + phosphate + 2 H(+)
- GuaA1, GMP synthase, glutamine amidotransferase domain (COG0518; EC 6.3.5.2): FERP_RS04035 (WP_012965317.1, 183 aa), FERP_RS08350 (WP_012966154.1, 220 aa)
  XMP + L-glutamine + ATP + H2O = GMP + L-glutamate + AMP + diphosphate + 2 H(+)
- GuaA2, GMP synthase, PP-ATPase domain/subunit (COG0519; EC 6.3.5.2): FERP_RS01925 (WP_012964906.1, 304 aa)
  XMP + L-glutamine + ATP + H2O = GMP + L-glutamate + AMP + diphosphate + 2 H(+)
Not found in this genome: PurN (COG0299), PurT (COG0027), PurU (COG0788), PurK (COG0026), PurH (COG0138), PurO (COG3363), GuaB (COG0516)
